1206741.4 (emmamglass/ProbioticsAndWomensHealth): Limonene and pinene degradation
Organism: Nocardia concava NBRC 100430
11 reactions and 50 genes.
The model file names no subsystems; reactions are grouped by the subsystem or pathway that their identifiers have in BiGG, VMH, KEGG or MetaCyc, so a group may be only a fragment of its pathway.
The model names genes by KEGG entries, such as nsr:NS506_02780. These are probably homologs, not this organism's own genes.

reaction | equation | compartment | EC | gene rule | PMID
rxn14136_c: 4-isopropenyl-7-methyloxepan-2-one lactonohydrolase | (4S,7R)-4-Isopropenyl-7-methyl-2-oxo-oxepanone + H2O → (3S)-6-Hydroxy-3-isopropenyl-heptanoate + H+ | cytosol | 3.1.1.83 | nsr:NS506_02780 or srt:Srot_2645 or nsr:NS506_02301 or mdi:METDI1973 or brk:CWS35_14895 or nsr:NS506_01995 or mgk:FSB76_22210 or nah:F5544_29965 or slx:SLAV_32710 or mter:4434518_03700 or lmoi:VV02_08280 or mhib:MHIB_04060 or kphy:AOZ06_24390 or lmoi:VV02_16325 | -
rxn04274_c: cis-2-Methyl-5-isopropylhexa-2,5-dienoyl-CoA hydro-lyase | cis-2-Methyl-5-isopropylhexa-2,5-dienoyl-CoA + H2O ⇌ 3-Hydroxy-2,6-dimethyl-5-methylene-heptanoyl-CoA | cytosol | 4.2.1.17 | nsr:NS506_07230 or nsr:NS506_05844 or nsr:NS506_01184 or mavi:RC58_00540 or nsr:NS506_01290 or nsr:NS506_00919 or nsr:NS506_01422 or nbr:O3I_033635 or nsr:NS506_00412 or nsr:NS506_02395 or nsr:NS506_01485 or nsr:NS506_00351 or nsr:NS506_01275 or nsr:NS506_06680 or nsr:NS506_07232 or nsr:NS506_07753 or nsr:NS506_07648 | -
rxn04275_c: trans-2-Methyl-5-isopropylhexa-2,5-dienoyl-CoA hydro-lyase | trans-2-Methyl-5-isopropylhexa-2,5-dienoyl-CoA + H2O ⇌ 3-Hydroxy-2,6-dimethyl-5-methylene-heptanoyl-CoA | cytosol | 4.2.1.17 | nsr:NS506_07230 or nsr:NS506_05844 or nsr:NS506_01184 or mavi:RC58_00540 or nsr:NS506_01290 or nsr:NS506_00919 or nsr:NS506_01422 or nbr:O3I_033635 or nsr:NS506_00412 or nsr:NS506_02395 or nsr:NS506_01485 or nsr:NS506_00351 or nsr:NS506_01275 or nsr:NS506_06680 or nsr:NS506_07232 or nsr:NS506_07753 or nsr:NS506_07648 | -
rxn16230_c: limonene,NADPH:oxygen oxidoreductase | (+)-Limonene + NADPH + O2 + H+ → Limonene oxide + H2O + NADP | cytosol | 1.14.13.107 | phb:HYN04_12230 or trb:HB776_22705 or mshg:MSG_04611 or gpo:GPOL_c09000 or eke:EK0264_06915 or bra:BRADO0508 or sphd:HY78_18285 or mche:BB28_02480 or pmob:HG718_00680 or amyb:BKN51_26440 or apra:G3A50_17825 | -
rxn16222_c: (S)-limonene,NADH:oxygen oxidoreductase | Limonene + NADH + O2 + H+ → (4S)-Limonene-1,2-epoxide + H2O + NAD | cytosol | 1.14.13.107 | phb:HYN04_12230 or trb:HB776_22705 or mshg:MSG_04611 or gpo:GPOL_c09000 or eke:EK0264_06915 or bra:BRADO0508 or sphd:HY78_18285 or mche:BB28_02480 or pmob:HG718_00680 or amyb:BKN51_26440 or apra:G3A50_17825 | -
rxn04264_c: Limonene 1,2-Monooxygenase | NADH + O2 + H+ + (+)-Limonene → H2O + NAD + Limonene oxide | cytosol | 1.14.13.107 | phb:HYN04_12230 or trb:HB776_22705 or mshg:MSG_04611 or gpo:GPOL_c09000 or eke:EK0264_06915 or bra:BRADO0508 or sphd:HY78_18285 or mche:BB28_02480 or pmob:HG718_00680 or amyb:BKN51_26440 or apra:G3A50_17825 | -
rxn16226_c: (S)-limonene,NADPH:oxygen oxidoreductase | NADPH + O2 + H+ + Limonene → H2O + NADP + (4S)-Limonene-1,2-epoxide | cytosol | 1.14.13.107 | phb:HYN04_12230 or trb:HB776_22705 or mshg:MSG_04611 or gpo:GPOL_c09000 or eke:EK0264_06915 or bra:BRADO0508 or sphd:HY78_18285 or mche:BB28_02480 or pmob:HG718_00680 or amyb:BKN51_26440 or apra:G3A50_17825 | -
rxn02772_c: Perillyl-alcohol:NAD+ oxidoreductase | Perillyl alcohol + NAD ⇌ Perillaldehyde + NADH + H+ | cytosol | 1.1.1.144 | ag:AAC25032 | -
rxn04234_c: Aldehyde:NAD+ oxidoreductase | Perillaldehyde + H2O + NAD ⇌ Perillic acid + NADH + 2 H+ | cytosol | 1.2.1.3 | nsr:NS506_00422 or sld:T261_0279 or cgd:CR3_4330 or nsr:NS506_01040 or nsr:NS506_07308 | -
rxn16224_c: limonene-1,2-epoxide hydrolase | (1R,2R,4S)-1-methyl-4-(prop-1-en-2-yl)cyclohexane-1,2-diol → H2O + (4S)-Limonene-1,2-epoxide | cytosol | 3.3.2.8 | nsr:NS506_01843 or nsr:NS506_04224 | -
rxn04034_c: limonene-1,2-epoxide hydrolase | Limonene-1,2-diol → Limonene oxide + H2O | cytosol | 3.3.2.8 | nsr:NS506_01843 or nsr:NS506_04224 | -

Genes: nsr:NS506_02780, srt:Srot_2645, nsr:NS506_02301, mdi:METDI1973, brk:CWS35_14895, nsr:NS506_01995, mgk:FSB76_22210, nah:F5544_29965, slx:SLAV_32710, mter:4434518_03700, lmoi:VV02_08280, mhib:MHIB_04060, kphy:AOZ06_24390, lmoi:VV02_16325, nsr:NS506_07230, nsr:NS506_05844, nsr:NS506_01184, mavi:RC58_00540, nsr:NS506_01290, nsr:NS506_00919, nsr:NS506_01422, nbr:O3I_033635, nsr:NS506_00412, nsr:NS506_02395, nsr:NS506_01485, nsr:NS506_00351, nsr:NS506_01275, nsr:NS506_06680, nsr:NS506_07232, nsr:NS506_07753, nsr:NS506_07648, nsr:NS506_00422, sld:T261_0279, cgd:CR3_4330, nsr:NS506_01040, nsr:NS506_07308, phb:HYN04_12230, trb:HB776_22705, mshg:MSG_04611, gpo:GPOL_c09000, eke:EK0264_06915, bra:BRADO0508, sphd:HY78_18285, mche:BB28_02480, pmob:HG718_00680, amyb:BKN51_26440, apra:G3A50_17825, ag:AAC25032, nsr:NS506_01843, nsr:NS506_04224